Gluconeogenesis in Phytohabitans rumicis

Class: Carbohydrate biosynthesis. Proteins placed by automatic annotation (unreviewed entries).

Member: phosphoenolpyruvate carboxykinase (GTP) (EC 4.1.1.32). Genes: pckA (Prum_049660, A0A6V8L540)
  oxaloacetate + GTP = phosphoenolpyruvate + GDP + CO2 [RHEA:10388]
Member: fructose-bisphosphatase (EC 3.1.3.11). Genes: glpX (Prum_049830, A0A6V8L952)
  beta-D-fructose 1,6-bisphosphate + H2O = beta-D-fructose 6-phosphate + phosphate [RHEA:11064]
Member: triose-phosphate isomerase (EC 5.3.1.1). Genes: tpiA (Prum_065220, A0A6V8LB87), Prum_077130 (A0A6V8LGS9)
  D-glyceraldehyde 3-phosphate = dihydroxyacetone phosphate [RHEA:18585]
Other members. Genes: Prum_077120 (A0A6V8LEI0)
